Protein pupylation in Streptomyces solincola

Class: Protein modification. Proteins placed by automatic annotation (unreviewed entries).

Other members. Genes: pafA (C6N75_15050, A0A2S9PVF1)
